Metabolic network rhea_MYCMM of Mycobacterium marinum (strain ATCC BAA-535 / M): one group of reactions.

- phosphoribosyl-ATP diphosphatase: diphosphate + H(+) + 1-(5-phospho-beta-D-ribosyl)-5'-AMP <=> 1-(5-phospho-beta-D-ribosyl)-ATP + H2O [generic compartment 1]. Genes: MMAR_3104
- ADP + H(+) + phosphate <=> ATP + H2O [generic compartment 1]. Genes: MMAR_2111
- nucleotide diphosphatase: diphosphate + a ribonucleoside 5'-phosphate <=> a ribonucleoside 5'-triphosphate + H2O [generic compartment 1]. Genes: MMAR_1254
- nucleotide diphosphatase: diphosphate + a 2'-deoxyribonucleoside 5'-phosphate <=> a 2'-deoxyribonucleoside 5'-triphosphate + H2O [generic compartment 1]. Genes: MMAR_1254
- undecaprenyl-diphosphate phosphatase: di-trans,octa-cis-undecaprenyl diphosphate + H2O <=> di-trans,octa-cis-undecaprenyl phosphate + H(+) + phosphate [generic compartment 1]. Genes: MMAR_3116
- dUTP diphosphatase: diphosphate + H(+) + dUMP <=> dUTP + H2O [generic compartment 1]. Genes: MMAR_2017

Group: Hydrolases: acting on acid anhydrides (EC 3.6)
